# Mucispirillum schaedleri ASF457

Carbohydrate-active enzymes of this genome, by CAZy family (locus or protein name [GenBank protein]).
Taxonomy ID: 1379858
Lineage: cellular organisms; Bacteria; Pseudomonadati; Deferribacterota; Deferribacteres; Deferribacterales; Mucispirillaceae; Mucispirillum; Mucispirillum schaedleri
Glycoside Hydrolases (GH) in 8 proteins; GlycosylTransferases (GT) in 34 proteins; Carbohydrate Esterases (CE) in 1 proteins; Carbohydrate-Binding Modules (CBM) in 3 proteins

GH23 (1): N508_001727 (MltC) [USF24638.1]
GH23+CBM50+CBM50+CBM50 (1): N508_001328 (MltD) [USF24245.1]
GH57 (3): N508_000801 [USF23734.1]; N508_000796 [USF23729.1]; N508_000797 (AmyA) [USF23730.1]
GH103 (1): N508_000792 (MltB) [USF23725.1]
GHnc (2): N508_001137 [USF24062.1]; N508_001631 (fragment) [USF24543.1]
GT2 (14): N508_001785 [USF24696.1]; N508_000229 [USF23173.1]; N508_001349 [USF24266.1]; N508_001379 (fragment) [USF24296.1]; N508_001378 [USF24295.1]; N508_001957 (fragment) [USF24863.1]; N508_001085 [USF24010.1]; N508_000200 [USF23145.1]; N508_001384 (GlyG) (fragment) [USF24301.1]; N508_000808 [USF23741.1]; N508_001788 (fragment) [USF24699.1]; N508_001956 (fragment) [USF24862.1]; N508_001386 [USF24303.1]; N508_001083 [USF24008.1]
GT4 (1): N508_002073 (MshA) (fragment) [USF24978.1]
GT5 (2): N508_000799 (Glga_2) [USF23732.1]; N508_000570 (Glga_1) [USF23507.1]
GT9 (6): N508_001325 (Rfaf_1) [USF24242.1]; N508_000304 [USF23248.1]; N508_001387 [USF24304.1]; N508_002114 [USF25019.1]; N508_000809 (RfaQ) [USF23742.1]; N508_001326 (Rfaf_2) [USF24243.1]
GT19 (1): N508_000583 (LpxB) [USF23520.1]
GT28 (1): N508_002067 (MurG) [USF24972.1]
GT30 (1): N508_001058 (WaaA) [USF23983.1]
GT35 (1): N508_000074 (GlgP) [USF23021.1]
GT51 (3): N508_001795 (MrcA) [USF24706.1]; N508_001175 (FtsI) (fragment) [USF24096.1]; N508_000442 (MtgA) [USF23384.1]
GT66 (1): N508_001366 (PglB) [USF24283.1]
GT119 (2): N508_002066 (FtsW) [USF24971.1]; N508_000363 (MrdB) [USF23306.1]
GT121 (1): N508_000625 [USF23561.1]
CE11 (1): N508_001666 (LpxC) [USF24577.1]
CBM13 (1): N508_001488 [USF24402.1]
CBM50 (1): N508_000164 [USF23109.1]